DNA replication in Malassezia vespertilionis

Class: Genetic information processing. Proteins placed by automatic annotation (unreviewed entries).

Member: ribonucleoside-diphosphate reductase (EC 1.17.4.1). Genes: MVES_003349 (A0A2N1J7L0)
  a 2'-deoxyribonucleoside 5'-diphosphate + [thioredoxin]-disulfide + H2O = a ribonucleoside 5'-diphosphate + [thioredoxin]-dithiol [RHEA:23252]
